Monobactam biosynthesis - Corynebacterium sphenisci
KEGG pathway csph00261
Organism: Corynebacterium sphenisci (Prokaryotes > Bacteria > Actinomycetota > Corynebacterium)
Derived from the reference map by orthology, which does not show that the pathway is active here.
Class: Metabolism > Biosynthesis of other secondary metabolites

Reactions:
- L-Aspartate => 4-Phospho-L-aspartate. ATP + L-Aspartate <=> ADP + 4-Phospho-L-aspartate (R00480, EC 2.7.2.4). Catalysed by aspartate kinase: CSPHI_00645.
- Sulfate => Adenylyl sulfate. ATP + Sulfate <=> Diphosphate + Adenylyl sulfate (R00529, EC 2.7.7.4). Catalysed by sulfate adenylyltransferase subunit 1: CSPHI_11060; sulfate adenylyltransferase subunit 2: CSPHI_11065.
- Pyruvate + L-Aspartate 4-semialdehyde => (2S,4S)-4-Hydroxy-2,3,4,5-tetrahydrodipicolinate. L-Aspartate 4-semialdehyde + Pyruvate <=> (2S,4S)-4-Hydroxy-2,3,4,5-tetrahydrodipicolinate + H2O (R10147, EC 4.3.3.7). Catalysed by 4-hydroxy-tetrahydrodipicolinate synthase: CSPHI_05550.
- (2S,4S)-4-Hydroxy-2,3,4,5-tetrahydrodipicolinate => 2,3,4,5-Tetrahydrodipicolinate. 2,3,4,5-Tetrahydrodipicolinate + NAD+ + H2O <=> (2S,4S)-4-Hydroxy-2,3,4,5-tetrahydrodipicolinate + NADH + H+ (R04198, EC 1.17.1.8). Catalysed by 4-hydroxy-tetrahydrodipicolinate reductase: CSPHI_05540.
- (2S,4S)-4-Hydroxy-2,3,4,5-tetrahydrodipicolinate => 2,3,4,5-Tetrahydrodipicolinate. 2,3,4,5-Tetrahydrodipicolinate + NADP+ + H2O <=> (2S,4S)-4-Hydroxy-2,3,4,5-tetrahydrodipicolinate + NADPH + H+ (R04199, EC 1.17.1.8). Catalysed by 4-hydroxy-tetrahydrodipicolinate reductase: CSPHI_05540.

Other genes on the map:
- CSPHI_00650: aspartate-semialdehyde dehydrogenase [K00133; EC 1.2.1.11]
